Two-component system - Peribacillus sedimenti
KEGG pathway pesi02020
Organism: Peribacillus sedimenti (Prokaryotes > Bacteria > Bacilli > Peribacillus)
Genes are placed on KEGG's reference pathway by orthology. The organism may not use every step.
Only part of this genome's gene assignments is listed here.
Class: Environmental Information Processing > Signal transduction

Two-component signal transduction systems enable bacteria to sense, respond, and adapt to changes in their environment or in their intracellular state. Each two-component system consists of a sensor protein-histidine kinase (HK) and a response regulator (RR). In the prototypical two-component pathway, the sensor HK phosphorylates its own conserved His residue in response to a signal(s) in the environment. Subsequently, the phosphoryl group of HK is transferred onto a specific Asp residue on the RR. The activated RR can then effect changes in cellular physiology, often by regulating gene expression. Two-component pathways thus often enable cells to sense and respond to stimuli by inducing changes in transcription.

[Interactions and regulation (reference wiring, genes placed by orthology)]
Orthophosphate is linked to pnpS (relation type not given).
Bacitracin/Ramoplanin A2/Vancomycin is linked to V1500_24225 [liaS] (relation type not given).
(S)-Malate is linked to dcuS (relation type not given).
flgM inhibits V1500_10185 [fliA].

[Genes]
V1500_17490: CoA transferase subunit A [K01034; EC 2.8.3.8, 2.8.3.9]
glsA (V1500_12970): glutaminase [K01425; EC 3.5.1.2]
wecB (V1500_22755): UDP-N-acetylglucosamine 2-epimerase (non-hydrolysing) [K01791; EC 5.1.3.14]
wecB (V1500_23795): UDP-N-acetylglucosamine 2-epimerase (non-hydrolysing) [K01791; EC 5.1.3.14]
glnA (V1500_10570): glutamine synthetase [K01915; EC 6.3.1.2]
V1500_06975: PstS family phosphate ABC transporter substrate-binding protein [K02040]
dnaA (V1500_00005): chromosomal replication initiator protein [K02313]
flgM (V1500_22685): negative regulator of flagellin synthesis FlgM [K02398]
V1500_10185: FliA/WhiG family RNA polymerase sigma factor [K02405]
V1500_22650: flagellin [K02406]
motA (V1500_04190): chemotaxis protein MotA [K02556]
rpoN (V1500_22105): RNA polymerase sigma-54 factor [K03092]
V1500_03370: methyl-accepting chemotaxis protein [K03406]
V1500_10165: chemotaxis protein CheA [K03407; EC 2.7.13.3]
csrA (V1500_22655): carbon storage regulator [K03563]
uraH (V1500_03115): 5-hydroxyisourate hydrolase [K07127; EC 3.5.2.17]
V1500_22050: D-alanyl-D-alanine carboxypeptidase family protein [K07260; EC 3.4.17.14]
pnpS (V1500_20310): two-component system, OmpR family, phosphate regulon sensor histidine kinase PhoR [K07636; EC 2.7.13.3]
walK (V1500_24720): two-component system, OmpR family, sensor histidine kinase VicK [K07652; EC 2.7.13.3]
V1500_22860: response regulator [K07692]
V1500_06420: ATP-binding protein [K07697; EC 2.7.13.3]
V1500_23275: ATP-binding protein [K07697; EC 2.7.13.3]
spo0A (V1500_18680): two-component system, response regulator, stage 0 sporulation protein A [K07699]
V1500_24300: LytS/YhcK type 5TM receptor domain-containing protein [K07704; EC 2.7.13.3]
V1500_07590: sensor histidine kinase [K07778; EC 2.7.13.3]
V1500_06300: tripartite tricarboxylate transporter permease [K07793]
dcuS (V1500_02415): two-component system, CitB family, sensor histidine kinase MalK [K11614; EC 2.7.13.3]
V1500_24225: sensor histidine kinase [K11617; EC 2.7.13.3]
liaF (V1500_05415): lia operon protein LiaF [K11622]
liaF (V1500_24230): lia operon protein LiaF [K11622]
